A KEGG organism pathway
Organism: Camelus dromedarius (Arabian camel) (Eukaryotes > Animals > Mammals > Artiodactyla)
Genes are placed on KEGG's reference pathway by orthology. The organism may not use every step.

## Interactions and regulation (reference wiring, genes placed by orthology)
- Key: -> activation, -| inhibition, => induced expression, =| repressed expression, --- binding, -+- dissociation, ..> indirect effect, -/- lost interaction, ... state change.
- Corticosterone => PNPLA2 (indirect effect)
- PNPLA2 --- ABHD5
- TSHB/CGA -> TSHR
- TSHR -> GNAS/105095655 [GNAS]
- GNAS/105095655 [GNAS] -> ADCY1 group (ADCY1, ADCY2, ADCY3, ADCY4, ADCY5, ADCY6, ADCY7, ADCY8, ADCY9)
- ADCY1 group -> 3',5'-Cyclic AMP
- 3',5'-Cyclic AMP -> PRKACB/PRKACA
- PRKACB/PRKACA -> PLIN1; LIPE (phosphorylation)
- L-Adrenaline -> ADRB1/ADRB2/ADRB3
- ADRB1/ADRB2/ADRB3 -> GNAS/105095655 [GNAS]
- L-Noradrenaline -> ADRB1/ADRB2/ADRB3
- CIDEC --- PLIN1
- 105088519 [FABP4] --- Fatty acid
- NPPA -> NPR1
- NPR1 -> 3',5'-Cyclic GMP
- 3',5'-Cyclic GMP -> PRKG1/PRKG2
- PRKG1/PRKG2 -> PLIN1; LIPE (phosphorylation)
- INS -> INSR
- INSR -> IRS1 group (IRS1, IRS2, IRS4, 105105271 [IRS3])
- INSR -> PLAAT3 (indirect effect)
- INSR =| PNPLA2 (indirect effect)
- PLAAT3 -> Arachidonate
- IRS1 group -> PIK3CB group (PIK3CB, PIK3CD, PIK3CA, PIK3R1, PIK3R2, PIK3R3)
- PIK3CB group -> AKT3/AKT1/AKT2 (indirect effect)
- AKT3/AKT1/AKT2 -> PDE3B
- Adenosine -> ADORA1
- ADORA1 -> GNAI2/GNAI3/GNAI1
- GNAI2/GNAI3/GNAI1 -| ADCY1 group
- Prostaglandin E2 -> PTGER3
- PTGER3 -> GNAI2/GNAI3/GNAI1
- NPY -> NPY1R
- NPY1R -> GNAI2/GNAI3/GNAI1

## Genes
- TSHB (105089625): thyrotropin subunit beta [K05251]
- CGA (105095553): glycoprotein hormones alpha chain [K08522]
- TSHR (105086050): thyrotropin receptor isoform X1 [K04249]
- ADRB1 (105104750): LOW QUALITY PROTEIN: beta-1 adrenergic receptor [K04141]
- ADRB2 (105097013): beta-2 adrenergic receptor [K04142]
- ADRB3 (105089947): beta-3 adrenergic receptor [K04143]
- GNAS (105095656): LOW QUALITY PROTEIN: guanine nucleotide-binding protein G(s) subunit alpha isoforms XLas [K04632]
- 105095655: neuroendocrine secretory protein 55 [K04632]
- ADCY1 (105095715): adenylate cyclase type 1 [K08041; EC 4.6.1.1]
- ADCY2 (105094039): LOW QUALITY PROTEIN: adenylate cyclase type 2 [K08042; EC 4.6.1.1]
- ADCY3 (105100030): adenylate cyclase type 3 isoform X5 [K08043; EC 4.6.1.1]
- ADCY4 (105102432): adenylate cyclase type 4 isoform X1 [K08044; EC 4.6.1.1]
- ADCY5 (105090284): LOW QUALITY PROTEIN: adenylate cyclase type 5 [K08045; EC 4.6.1.1]
- ADCY6 (105103816): adenylate cyclase type 6 isoform X1 [K08046; EC 4.6.1.1]
- ADCY7 (105097528): adenylate cyclase type 7 isoform X1 [K08047; EC 4.6.1.1]
- ADCY8 (105096450): adenylate cyclase type 8 isoform X2 [K08048; EC 4.6.1.1]
- ADCY9 (105099828): adenylate cyclase type 9 [K08049; EC 4.6.1.1]
- PRKACB (105095035): cAMP-dependent protein kinase catalytic subunit beta isoform X1 [K04345; EC 2.7.11.11]
- PRKACA (105100776): cAMP-dependent protein kinase catalytic subunit alpha [K04345; EC 2.7.11.11]
- NPPA (105107036): natriuretic peptide A precursor [K12334]
- NPR1 (105089423): atrial natriuretic peptide receptor 1 isoform X3 [K12323; EC 4.6.1.2]
- PRKG1 (105085256): cGMP-dependent protein kinase 1 isoform X1 [K07376; EC 2.7.11.12]
- PRKG2 (105091814): cGMP-dependent protein kinase 2 [K19477; EC 2.7.11.12]
- PLIN1 (105094673): LOW QUALITY PROTEIN: perilipin-1 [K08768]
- CIDEC (105093130): cell death activator CIDE-3 isoform X1 [K25878]
- LIPE (105090211): hormone-sensitive lipase isoform X1 [K07188; EC 3.1.1.79]
- PNPLA2 (105105445): patatin-like phospholipase domain-containing protein 2 isoform X1 [K16816; EC 3.1.1.3]
- ABHD5 (105084596): 1-acylglycerol-3-phosphate O-acyltransferase ABHD5 isoform X2 [K13699; EC 2.3.1.51]
- MGLL (105090112): monoglyceride lipase isoform X2 [K01054; EC 3.1.1.23]
- 105088519: fatty acid-binding protein, adipocyte [K08753]
- AQP7 (105085577): aquaporin-7 isoform X1 [K08771]
- INS (116152037): insulin [K04526]
- INSR (105087555): insulin receptor isoform X1 [K04527; EC 2.7.10.1]
- IRS1 (105088301): insulin receptor substrate 1 [K16172]
- IRS2 (116157131): LOW QUALITY PROTEIN: insulin receptor substrate 2 [K07187]
- 105105271: insulin receptor substrate 3 [K17445]
- IRS4 (105099556): LOW QUALITY PROTEIN: insulin receptor substrate 4 [K17446]
- PIK3CB (105086305): phosphatidylinositol 4,5-bisphosphate 3-kinase catalytic subunit beta isoform [K00922; EC 2.7.1.153]
- PIK3CD (105107003): phosphatidylinositol 4,5-bisphosphate 3-kinase catalytic subunit delta isoform [K00922; EC 2.7.1.153]
- PIK3CA (105085928): phosphatidylinositol 4,5-bisphosphate 3-kinase catalytic subunit alpha isoform [K00922; EC 2.7.1.153]
- PIK3R1 (105084758): phosphatidylinositol 3-kinase regulatory subunit alpha isoform X1 [K02649]
- PIK3R2 (105101867): phosphatidylinositol 3-kinase regulatory subunit beta isoform X1 [K02649]
- PIK3R3 (105092913): phosphatidylinositol 3-kinase regulatory subunit gamma isoform X2 [K02649]
- AKT3 (105099264): RAC-gamma serine/threonine-protein kinase isoform X3 [K04456; EC 2.7.11.1]
- AKT1 (105104845): RAC-alpha serine/threonine-protein kinase isoform X1 [K04456; EC 2.7.11.1]
- AKT2 (105093393): RAC-beta serine/threonine-protein kinase isoform X1 [K04456; EC 2.7.11.1]
- PDE3B (105086706): cGMP-inhibited 3',5'-cyclic phosphodiesterase B isoform X1 [K13296; EC 3.1.4.17]
- PLAAT3 (105101524): phospholipase A and acyltransferase 3 [K16817; EC 3.1.1.32, 3.1.1.4]
- PTGS1 (105104317): prostaglandin G/H synthase 1 [K00509; EC 1.14.99.1]
- PTGS2 (105099289): prostaglandin G/H synthase 2 [K11987; EC 1.14.99.1]
- ADORA1 (105092098): adenosine receptor A1 isoform X2 [K04265]
- PTGER3 (105096638): prostaglandin E2 receptor EP3 subtype isoform X3 [K04260]
- NPY (105095076): pro-neuropeptide Y [K05232]
- NPY1R (105094356): neuropeptide Y receptor type 1 [K04204]
- GNAI2 (105087520): guanine nucleotide-binding protein G(i) subunit alpha-2 [K04630]
- GNAI3 (105085647): guanine nucleotide-binding protein G(i) subunit alpha [K04630]
- GNAI1 (105100375): guanine nucleotide-binding protein G(i) subunit alpha-1 [K04630]

## Compounds on the reference map, across all species
AMP; Glycerol; Fatty acid; Diacylglycerol; Adenosine; Arachidonate; Triacylglycerol; L-Noradrenaline; 3',5'-Cyclic AMP; Prostaglandin E2; L-Adrenaline; 3',5'-Cyclic GMP; 1-Acylglycerol; Corticosterone

This pathway is Regulation of lipolysis in adipocytes - Camelus dromedarius (Arabian camel).
KEGG pathway cdk04923
Class: Organismal Systems > Endocrine system

Lipolysis in adipocytes, the hydrolysis of triacylglycerol (TAG) to release fatty acids (FAs) and glycerol for use by other organs as energy substrates, is a unique function of white adipose tissue. Lipolysis is under tight hormonal control. During fasting, catecholamines, by binding to Gs-coupled-adrenergic receptors (-AR), activate adenylate cyclase (AC) to increase cAMP and activate protein kinase A (PKA). PKA phosphorylates target protein such as hormone-sensitive lipase (HSL) and perilipin 1 (PLIN). PLIN phosphorylation is a key event in the sequential activation of TAG hydrolysis involving adipose triglyceride lipase (ATGL), HSL, and monoglyceride lipase (MGL). During the fed state, insulin, through activation of phosphodiesterase-3B (PDE-3B), inhibits catecholamine-induced lipolysis via the degradation of cAMP.

## Related pathways
- Glycerolipid metabolism; Arachidonic acid metabolism; cGMP-PKG signaling pathway; cAMP signaling pathway; Insulin signaling pathway
